Organism: Liquorilactobacillus aquaticus DSM 21051. Proteins placed by automatic annotation (unreviewed entries).

Member: 6-carboxytetrahydropterin synthase (EC 4.1.2.50). Genes: FC19_GL002160 (A0A0R2D4I0)
  7,8-dihydroneopterin 3'-triphosphate + H2O = 6-carboxy-5,6,7,8-tetrahydropterin + triphosphate + acetaldehyde + 2 H(+) [RHEA:27966]
Member: 7-cyano-7-deazaguanine synthase (EC 6.3.4.20). Genes: queC (FC19_GL002080, A0A0R2CU56)
  7-carboxy-7-carbaguanine + NH4(+) + 2 ATP = 7-cyano-7-carbaguanine + 2 AMP + 2 diphosphate + 2 H(+) [RHEA:27982]

Pathway: 7-cyano-7-deazaguanine biosynthesis (purine metabolism) in Liquorilactobacillus aquaticus DSM 21051.
